Organism: Medicago truncatula
Source: PlantRegMap
Method: promoter motif matches that lie in conserved elements or pass the FunTFBS conservation filter

Targets with a functional binding site (FunTFBS) (46):
Medtr0004s0510, Medtr1g022080, Medtr1g055300, Medtr1g059670, Medtr1g061160, Medtr1g077650, Medtr1g090350, Medtr1g095530, Medtr1g108650, Medtr1g111960, Medtr2g011730, Medtr2g014910, Medtr2g027910, Medtr2g028795, Medtr2g059630, Medtr3g053130, Medtr3g074450, Medtr3g074830, Medtr3g084660, Medtr3g088100, Medtr3g103610, Medtr3g109340, Medtr3g435760, Medtr4g021865, Medtr4g084225,
Medtr4g087690, Medtr4g088245, Medtr4g109910, Medtr5g040130, Medtr5g071810, Medtr5g071833, Medtr6g034380, Medtr7g028468, Medtr7g039400, Medtr7g086240, Medtr7g104140, Medtr7g109800, Medtr8g006280, Medtr8g006290, Medtr8g056770, Medtr8g067440, Medtr8g069160, Medtr8g464460, Medtr8g466040, Medtr8g466390, Medtr8g469700

Targets with a motif in a conserved element (213):
Medtr7g110610, Medtr2g048270, Medtr1g095740, Medtr4g094805, Medtr6g089780, Medtr2g041500, Medtr1g112700, Medtr0370s0010, Medtr4g050950, Medtr5g086790, Medtr5g097620, Medtr2g099620, Medtr1g115370, Medtr4g115480, Medtr2g049340, Medtr7g086630, Medtr2g436340, Medtr5g006200, Medtr4g007470, Medtr6g013530, Medtr1g089180, Medtr2g078280, Medtr8g074630, Medtr1g111190, Medtr5g027970,
Medtr2g077990, Medtr3g096640, Medtr3g088765, Medtr7g100380, Medtr4g133850, Medtr3g115240, Medtr7g052160, Medtr3g061520, Medtr3g091400, Medtr3g009200, Medtr3g085940, Medtr4g113600, Medtr3g466740, Medtr5g043215, Medtr1g019660, Medtr8g023610, Medtr4g119860, Medtr1g086310, Medtr8g091360, Medtr7g108600, Medtr8g012490, Medtr4g068475, Medtr7g062430, Medtr5g013780, Medtr8g024250,
Medtr6g016855, Medtr4g120350, Medtr4g061650, Medtr1g107085, Medtr4g008310, Medtr7g100250, Medtr5g083360, Medtr4g023560, Medtr6g028030, Medtr2g076400, Medtr3g085000, Medtr4g129760, Medtr7g060460, Medtr8g088120, Medtr1g098390, Medtr5g007790, Medtr4g094302, Medtr5g061610, Medtr3g113210, Medtr1g038390, Medtr4g123630, Medtr4g133615, Medtr3g092640, Medtr2g034880, Medtr3g071450,
Medtr1g106215, Medtr7g087510, Medtr2g018890, Medtr5g023200, Medtr4g121470, Medtr0011s0330, Medtr7g024900, Medtr7g113100, Medtr4g123543, Medtr2g048390, Medtr2g067470, Medtr4g089050, Medtr8g074590, Medtr7g094010, Medtr8g058530, Medtr2g017970, Medtr5g097630, Medtr4g125490, Medtr8g026860, Medtr4g103290, Medtr1g087420, Medtr1g108790, Medtr4g113670, Medtr4g084970, Medtr4g102810,
Medtr7g106090, Medtr2g096190, Medtr3g112160, Medtr7g108500, Medtr4g050762, Medtr1g104513, Medtr2g019480, Medtr5g091760, Medtr5g042180, Medtr2g029230, Medtr1g100663, Medtr3g085980, Medtr3g034410, Medtr1g082475, Medtr8g007575, Medtr3g095560, Medtr1g089280, Medtr4g102220, Medtr5g071817, Medtr8g013950, Medtr5g093270, Medtr4g075510, Medtr4g069390, Medtr1g069545, Medtr4g114580,
Medtr7g011490, Medtr3g089045, Medtr7g081660, Medtr7g106860, Medtr0009s0230, Medtr1g067530, Medtr7g087170, Medtr1g114750, Medtr1g054855, Medtr5g013787, Medtr7g099375, Medtr1g094145, Medtr6g033000, Medtr2g097463, Medtr1g104520, Medtr0137s0080, Medtr2g018670, Medtr3g498845, Medtr3g064097, Medtr7g099030, Medtr4g094522, Medtr7g090560, Medtr1g107410, Medtr0050s0150, Medtr6g007700,
Medtr7g033320, Medtr8g023390, Medtr8g072380, Medtr4g028010, Medtr5g071840, Medtr3g113660, Medtr1g040420, Medtr3g111410, Medtr3g073240, Medtr6g082960, Medtr1g019825, Medtr3g448490, Medtr2g013655, Medtr6g070890, Medtr1g114270, Medtr2g011350, Medtr0094s0110, Medtr5g061620, Medtr4g075290, Medtr2g100250, Medtr8g027385, Medtr2g104220, Medtr7g058900, Medtr3g073900, Medtr4g097540,
Medtr3g077120, Medtr7g009440, Medtr4g116190, Medtr2g090735, Medtr1g107405, Medtr2g020335, Medtr6g032770, Medtr2g041480, Medtr1g090833, Medtr4g008100, Medtr1g073300, Medtr5g094160, Medtr1g051520, Medtr3g025300, Medtr4g084150, Medtr1g015040, Medtr7g093370, Medtr3g082340, Medtr3g101430, Medtr3g088160, Medtr4g064150, Medtr5g040890, Medtr2g016800, Medtr3g415650, Medtr7g068290,
Medtr7g101850, Medtr3g095040, Medtr3g112170, Medtr2g010960, Medtr3g110640, Medtr5g091310, Medtr1g031310, Medtr6g027990, Medtr3g101090, Medtr4g068220, Medtr4g015600, Medtr5g014720, Medtr1g099390

Regulon: Medtr4g098630 targets
